Pathway: Novobiocin biosynthesis - Deinococcus puniceus
KEGG pathway dpu00401
Organism: Deinococcus puniceus (Prokaryotes > Bacteria > Deinococcota > Deinococcus)
Projected from a reference pathway through KEGG orthologs, so not all of it need apply to this organism.
Class: Metabolism > Biosynthesis of other secondary metabolites

## Reactions
L-Tyrosine <=> 3-(4-Hydroxyphenyl)pyruvate. L-Tyrosine + 2-Oxoglutarate <=> 3-(4-Hydroxyphenyl)pyruvate + L-Glutamate (R00734, EC 2.6.1.1, 2.6.1.9). Catalysed by aspartate aminotransferase: SU48_06850; histidinol-phosphate aminotransferase: SU48_01035.
Prephenate => 3-(4-Hydroxyphenyl)pyruvate. Prephenate + NAD+ <=> 3-(4-Hydroxyphenyl)pyruvate + CO2 + NADH + H+ (R01728, EC 1.3.1.12). Catalysed by prephenate dehydrogenase: SU48_09255.
